Viral life cycle - HIV-1 - Paraburkholderia phenoliruptrix
KEGG pathway bpx03250
Organism: Paraburkholderia phenoliruptrix (Prokaryotes > Bacteria > Betaproteobacteria > Paraburkholderia)
Derived from the reference map by orthology, which does not show that the pathway is active here.
Class: Genetic Information Processing > Information processing in viruses

Genes:
- BUPH_02799: peptidyl-prolyl cis-trans isomerase A [K03767; EC 5.2.1.8]
